Vesicle trafficking > post-Golgi trafficking > vesicle tethering > GARP/EARP complexes > GARP-specific component VPS54
Hordeum vulgare, MapMan bin assignment (PLAZA 5.0)

Identifier: 22.3.4.8.4
Parent bin: Vesicle trafficking > post-Golgi trafficking > vesicle tethering > GARP/EARP complexes

Genes assigned to this bin (1):
- Horvu_MOREX_2H01G057300
